A KEGG organism pathway
Organism: Mycobacterium haemophilum (Prokaryotes > Bacteria > Actinomycetota > Mycobacterium)
Projected from a reference pathway through KEGG orthologs, so not all of it need apply to this organism.

Reaction sequence 1
Step 1: Pyruvate + Thiamin diphosphate => 2-(alpha-Hydroxyethyl)thiamine diphosphate. Pyruvate + Thiamin diphosphate <=> 2-(alpha-Hydroxyethyl)thiamine diphosphate + CO2 (R00014, EC 1.2.4.1). Catalysed by pyruvate dehydrogenase E1 component subunit alpha: B586_16840; pyruvate dehydrogenase E1 component subunit beta: B586_16835; pyruvate dehydrogenase E1 component: B586_09915.
Step 2: 2-(alpha-Hydroxyethyl)thiamine diphosphate + Enzyme N6-(lipoyl)lysine <=> [Dihydrolipoyllysine-residue acetyltransferase] S-acetyldihydrolipoyllysine + Thiamin diphosphate (R03270, EC 1.2.4.1). Catalysed by pyruvate dehydrogenase E1 component subunit alpha: B586_16840; pyruvate dehydrogenase E1 component subunit beta: B586_16835; pyruvate dehydrogenase E1 component: B586_09915.
Step 3: [Dihydrolipoyllysine-residue acetyltransferase] S-acetyldihydrolipoyllysine => Acetyl-CoA + Enzyme N6-(dihydrolipoyl)lysine. Acetyl-CoA + Enzyme N6-(dihydrolipoyl)lysine <=> CoA + [Dihydrolipoyllysine-residue acetyltransferase] S-acetyldihydrolipoyllysine (R02569, EC 2.3.1.12). Catalysed by pyruvate dehydrogenase E2 component (dihydrolipoyllysine-residue acetyltransferase): B586_10100, B586_16830.
  Alternative to steps 1-3: Pyruvate => Acetyl-CoA. Pyruvate + CoA + NAD+ <=> Acetyl-CoA + CO2 + NADH + H+ (R00209, EC 1.2.1.104). Catalysed by pyruvate dehydrogenase E1 component subunit alpha: B586_16840; pyruvate dehydrogenase E1 component subunit beta: B586_16835; pyruvate dehydrogenase E1 component: B586_09915; dihydrolipoyl dehydrogenase: B586_19710; pyruvate dehydrogenase E2 component (dihydrolipoyllysine-residue acetyltransferase): B586_10100, B586_16830.
Step 4: Enzyme N6-(dihydrolipoyl)lysine <=> Enzyme N6-(lipoyl)lysine. Enzyme N6-(dihydrolipoyl)lysine + NAD+ <=> Enzyme N6-(lipoyl)lysine + NADH + H+ (R07618, EC 1.8.1.4). Catalysed by dihydrolipoyl dehydrogenase: B586_19710.

Reaction sequence 2
Step 1: Octanoyl-[acp] => [Lipoyl-carrier protein E2]-N6-octanoyl-L-lysine. Octanoyl-[acp] + Lipoyl-carrier protein E2 <=> [Lipoyl-carrier protein E2]-N6-octanoyl-L-lysine + Acyl-carrier protein (R12427, EC 2.3.1.181). Catalysed by lipoyl(octanoyl) transferase: B586_10090.
Step 2: [Lipoyl-carrier protein E2]-N6-octanoyl-L-lysine => Enzyme N6-(dihydrolipoyl)lysine. [Lipoyl-carrier protein E2]-N6-octanoyl-L-lysine + [Fe-S] cluster scaffold protein carrying a [4Fe-4S]2+ cluster + 2 S-Adenosyl-L-methionine + 2 Reduced [2Fe-2S] ferredoxin + 8 H+ <=> Enzyme N6-(dihydrolipoyl)lysine + [Fe-S] cluster scaffold protein + 2 Hydrogen sulfide + 4 Fe2+ + 2 L-Methionine + 2 5'-Deoxyadenosine + 2 Oxidized [2Fe-2S] ferredoxin (R12423, EC 2.8.1.8). Catalysed by lipoyl synthase: B586_10085.
Step 3: From the substrate of step 1: Octanoyl-[acp] => [Glycine cleavage system H]-N6-octanoyl-L-lysine. Octanoyl-[acp] + Glycine cleavage system H <=> [Glycine cleavage system H]-N6-octanoyl-L-lysine + Acyl-carrier protein (R12428, EC 2.3.1.181). Catalysed by lipoyl(octanoyl) transferase: B586_10090.
Step 4: [Glycine cleavage system H]-N6-octanoyl-L-lysine => Dihydrolipoylprotein. [Glycine cleavage system H]-N6-octanoyl-L-lysine + [Fe-S] cluster scaffold protein carrying a [4Fe-4S]2+ cluster + 2 S-Adenosyl-L-methionine + 2 Reduced [2Fe-2S] ferredoxin + 8 H+ <=> Dihydrolipoylprotein + [Fe-S] cluster scaffold protein + 2 Hydrogen sulfide + 4 Fe2+ + 2 L-Methionine + 2 5'-Deoxyadenosine + 2 Oxidized [2Fe-2S] ferredoxin (R12424, EC 2.8.1.8). Catalysed by lipoyl synthase: B586_10085.

Reaction sequence 3
Step 1: Glycine + Lipoylprotein <=> [Protein]-S8-aminomethyldihydrolipoyllysine + CO2 (R03425, EC 1.4.4.2). Catalysed by glycine cleavage system P protein (glycine dehydrogenase): B586_11790.
Step 2: [Protein]-S8-aminomethyldihydrolipoyllysine + Tetrahydrofolate <=> Dihydrolipoylprotein + 5,10-Methylenetetrahydrofolate + Ammonia (R04125, EC 2.1.2.10). Catalysed by glycine cleavage system T protein (aminomethyltransferase): B586_10115.
Step 3: Dihydrolipoylprotein <=> Lipoylprotein. Dihydrolipoylprotein + NAD+ <=> Lipoylprotein + NADH + H+ (R03815, EC 1.8.1.4). Catalysed by dihydrolipoyl dehydrogenase: B586_19710.
Step 4: From the substrate of step 2: Glycine + Tetrahydrofolate => Ammonia + 5,10-Methylenetetrahydrofolate. Glycine + Tetrahydrofolate + NAD+ <=> 5,10-Methylenetetrahydrofolate + Ammonia + CO2 + NADH + H+ (R01221, EC 1.4.1.27). Catalysed by glycine cleavage system P protein (glycine dehydrogenase): B586_11790; dihydrolipoyl dehydrogenase: B586_19710; glycine cleavage system T protein (aminomethyltransferase): B586_10115; glycine cleavage system H protein: B586_11820.

Further reactions
  Links Enzyme N6-(dihydrolipoyl)lysine + 2-Methylpropanoyl-CoA and [Dihydrolipoyllysine-residue (2-methylpropanoyl)transferase] S-(2-methylpropanoyl)dihydrolipoyllysine. 2-Methylpropanoyl-CoA + Enzyme N6-(dihydrolipoyl)lysine <=> CoA + [Dihydrolipoyllysine-residue (2-methylpropanoyl)transferase] S-(2-methylpropanoyl)dihydrolipoyllysine (R02662, EC 2.3.1.168). Catalysed by 2-oxoisovalerate dehydrogenase E2 component (dihydrolipoyl transacylase): B586_08630.
  Links Enzyme N6-(dihydrolipoyl)lysine + (S)-2-Methylbutanoyl-CoA and [Dihydrolipoyllysine-residue (2-methylpropanoyl)transferase] S-(2-methylbutanoyl)dihydrolipoyllysine. (S)-2-Methylbutanoyl-CoA + Enzyme N6-(dihydrolipoyl)lysine <=> CoA + [Dihydrolipoyllysine-residue (2-methylpropanoyl)transferase] S-(2-methylbutanoyl)dihydrolipoyllysine (R03174, EC 2.3.1.168). Catalysed by 2-oxoisovalerate dehydrogenase E2 component (dihydrolipoyl transacylase): B586_08630.
  Links Enzyme N6-(dihydrolipoyl)lysine + 3-Methylbutanoyl-CoA and [Dihydrolipoyllysine-residue (2-methylpropanoyl)transferase] S-(3-methylbutanoyl)dihydrolipoyllysine. 3-Methylbutanoyl-CoA + Enzyme N6-(dihydrolipoyl)lysine <=> CoA + [Dihydrolipoyllysine-residue (2-methylpropanoyl)transferase] S-(3-methylbutanoyl)dihydrolipoyllysine (R04097, EC 2.3.1.168). Catalysed by 2-oxoisovalerate dehydrogenase E2 component (dihydrolipoyl transacylase): B586_08630.
  2-Oxoglutarate + Thiamin diphosphate => 3-Carboxy-1-hydroxypropyl-ThPP. 2-Oxoglutarate + Thiamin diphosphate <=> 3-Carboxy-1-hydroxypropyl-ThPP + CO2 (R00621, EC 1.2.4.2). Catalysed by multifunctional 2-oxoglutarate metabolism enzyme: kgd (B586_07815).
  3-Carboxy-1-hydroxypropyl-ThPP + Enzyme N6-(lipoyl)lysine <=> [Dihydrolipoyllysine-residue succinyltransferase] S-succinyldihydrolipoyllysine + Thiamin diphosphate (R03316, EC 1.2.4.2). Catalysed by multifunctional 2-oxoglutarate metabolism enzyme: kgd.
  Links Thiamin diphosphate + 3-Methyl-2-oxobutanoic acid and 2-Methyl-1-hydroxypropyl-ThPP. 3-Methyl-2-oxobutanoic acid + Thiamin diphosphate <=> 2-Methyl-1-hydroxypropyl-ThPP + CO2 (R07599, EC 1.2.4.4). Catalysed by 2-oxoisovalerate dehydrogenase E1 component subunit alpha: B586_08620; 2-oxoisovalerate dehydrogenase E1 component subunit beta: B586_08625.
  Links 2-Methyl-1-hydroxypropyl-ThPP + Enzyme N6-(lipoyl)lysine and Thiamin diphosphate + [Dihydrolipoyllysine-residue (2-methylpropanoyl)transferase] S-(2-methylpropanoyl)dihydrolipoyllysine. 2-Methyl-1-hydroxypropyl-ThPP + Enzyme N6-(lipoyl)lysine <=> [Dihydrolipoyllysine-residue (2-methylpropanoyl)transferase] S-(2-methylpropanoyl)dihydrolipoyllysine + Thiamin diphosphate (R07600, EC 1.2.4.4). Catalysed by 2-oxoisovalerate dehydrogenase E1 component subunit alpha: B586_08620; 2-oxoisovalerate dehydrogenase E1 component subunit beta: B586_08625.
  Links Thiamin diphosphate + 4-Methyl-2-oxopentanoate and 3-Methyl-1-hydroxybutyl-ThPP. 4-Methyl-2-oxopentanoate + Thiamin diphosphate <=> 3-Methyl-1-hydroxybutyl-ThPP + CO2 (R07601, EC 1.2.4.4). Catalysed by 2-oxoisovalerate dehydrogenase E1 component subunit alpha: B586_08620; 2-oxoisovalerate dehydrogenase E1 component subunit beta: B586_08625.
  Links 3-Methyl-1-hydroxybutyl-ThPP + Enzyme N6-(lipoyl)lysine and Thiamin diphosphate + [Dihydrolipoyllysine-residue (2-methylpropanoyl)transferase] S-(3-methylbutanoyl)dihydrolipoyllysine. 3-Methyl-1-hydroxybutyl-ThPP + Enzyme N6-(lipoyl)lysine <=> [Dihydrolipoyllysine-residue (2-methylpropanoyl)transferase] S-(3-methylbutanoyl)dihydrolipoyllysine + Thiamin diphosphate (R07602, EC 1.2.4.4). Catalysed by 2-oxoisovalerate dehydrogenase E1 component subunit alpha: B586_08620; 2-oxoisovalerate dehydrogenase E1 component subunit beta: B586_08625.
  Links Thiamin diphosphate + (S)-3-Methyl-2-oxopentanoic acid and 2-Methyl-1-hydroxybutyl-ThPP. (S)-3-Methyl-2-oxopentanoic acid + Thiamin diphosphate <=> 2-Methyl-1-hydroxybutyl-ThPP + CO2 (R07603, EC 1.2.4.4). Catalysed by 2-oxoisovalerate dehydrogenase E1 component subunit alpha: B586_08620; 2-oxoisovalerate dehydrogenase E1 component subunit beta: B586_08625.
  Links 2-Methyl-1-hydroxybutyl-ThPP + Enzyme N6-(lipoyl)lysine and Thiamin diphosphate + [Dihydrolipoyllysine-residue (2-methylpropanoyl)transferase] S-(2-methylbutanoyl)dihydrolipoyllysine. 2-Methyl-1-hydroxybutyl-ThPP + Enzyme N6-(lipoyl)lysine <=> [Dihydrolipoyllysine-residue (2-methylpropanoyl)transferase] S-(2-methylbutanoyl)dihydrolipoyllysine + Thiamin diphosphate (R07604, EC 1.2.4.4). Catalysed by 2-oxoisovalerate dehydrogenase E1 component subunit alpha: B586_08620; 2-oxoisovalerate dehydrogenase E1 component subunit beta: B586_08625.
  [Dihydrolipoyllysine-residue succinyltransferase] S-succinyldihydrolipoyllysine => Succinyl-CoA + Enzyme N6-(dihydrolipoyl)lysine. Succinyl-CoA + Enzyme N6-(dihydrolipoyl)lysine <=> CoA + [Dihydrolipoyllysine-residue succinyltransferase] S-succinyldihydrolipoyllysine (R02570, EC 2.3.1.61). Catalysed by multifunctional 2-oxoglutarate metabolism enzyme: kgd.

This pathway is Lipoic acid metabolism - Mycobacterium haemophilum.
KEGG pathway mhad00785
Class: Metabolism > Metabolism of cofactors and vitamins

Modules complete in this genome
  Glycine cleavage system (M00621)
  Pyruvate oxidation, pyruvate => acetyl-CoA (M00307)
  Lipoic acid biosynthesis, plants and bacteria, octanoyl-ACP => dihydrolipoyl-E2/H (M00881)
